# Lipid metabolism > fatty acid biosynthesis > plastidial fatty acid synthase (ptFAS) system > hydroxyacyl-ACP dehydratase (ptHD)

Organism: Magnolia biondii
Source: MapMan bin assignment (PLAZA 5.0)

Genes assigned to this bin (2):
- MBI05_g00407_MAGBIO
- MBI06_g27496_MAGBIO

Identifier: 5.1.4.3
Parent bin: Lipid metabolism > fatty acid biosynthesis > plastidial fatty acid synthase (ptFAS) system
